Organism: Pseudosulfitobacter pseudonitzschiae. Proteins placed by automatic annotation (unreviewed entries).

Sub-pathway: betaine aldehyde from choline (cytochrome c reductase route)
Step 1 of 1: choline dehydrogenase (EC 1.1.99.1). Genes: SUH3_04350 (A0A073J6H3), betA (SULPSESMR1_00649, A0A221JXK6)
  choline + A = betaine aldehyde + AH2 [RHEA:17433]

Not placed at a step:
Other members. Genes: betI (SUH3_04370, A0A073JKK4), betI (SULPSESMR1_00645, A0A221JY02)

Pathway: betaine biosynthesis via choline pathway (amine and polyamine biosynthesis) in Pseudosulfitobacter pseudonitzschiae.
